Organism: Vibrio aquimaris. Proteins placed by automatic annotation (unreviewed entries).

Member: anhydro-N-acetylmuramic acid kinase (EC 2.7.1.170). Genes: anmK (FIV01_02695, A0A5P9CGJ0)
  1,6-anhydro-N-acetyl-beta-muramate + ATP + H2O = N-acetyl-D-muramate 6-phosphate + ADP + H(+) [RHEA:24952]
Member: N-acetylmuramic acid 6-phosphate etherase (EC 4.2.1.126). Genes: murQ (FIV01_02690, A0A5P9CHK5)
  N-acetyl-D-muramate 6-phosphate + H2O = N-acetyl-D-glucosamine 6-phosphate + (R)-lactate [RHEA:26410]

Pathway: 1,6-anhydro-N-acetylmuramate degradation (amino-sugar metabolism) in Vibrio aquimaris.
